Cellular respiration > oxidative phosphorylation > cytochrome c reductase complex > component cytochrome c1
Solanum lycopersicum, MapMan bin assignment (MapMan store resource 539)

Identifier: 2.4.3.2
Parent bin: Cellular respiration > oxidative phosphorylation > cytochrome c reductase complex

Genes assigned to this bin (3):
- LOC101248061 (cytochrome c1-2, heme protein, mitochondrial)
- LOC101263000 (cytochrome c1-2, heme protein, mitochondrial)
- LOC101267818 (cytochrome c1-1, heme protein, mitochondrial)
